# Nicotinate and nicotinamide metabolism - Thiohalobacter sp. COW1
KEGG pathway thic00760
Organism: Thiohalobacter sp. COW1 (Prokaryotes > Bacteria > other Gammaproteobacteria > Thiohalobacter)
Projected from a reference pathway through KEGG orthologs, so not all of it need apply to this organism.
Only part of this genome's gene assignments is listed here.
Class: Metabolism > Metabolism of cofactors and vitamins

NAD biosynthesis, aspartate => quinolinate => NAD (module M00115, partly present)
1. L-Aspartate => Iminoaspartate. L-Aspartate + Oxygen <=> Iminoaspartate + Hydrogen peroxide (R00481, EC 1.4.3.16). Catalysed by L-aspartate oxidase: nadB (TspCOW1_16020).
2. Iminoaspartate => Quinolinate. Quinolinate + 2 H2O + Orthophosphate <=> Iminoaspartate + Glycerone phosphate (R04292, EC 2.5.1.72). Catalysed by quinolinate synthase: nadA (TspCOW1_07640).
3. Quinolinate => Nicotinate D-ribonucleotide. Nicotinate D-ribonucleotide + Diphosphate + CO2 <=> Quinolinate + 5-Phospho-alpha-D-ribose 1-diphosphate (R03348, EC 2.4.2.19). Catalysed by nicotinate-nucleotide pyrophosphorylase (carboxylating): nadC (TspCOW1_17120).
4. Nicotinate D-ribonucleotide <=> Deamino-NAD+. Reaction R03005.
5. Deamino-NAD+ => NAD+. ATP + Deamino-NAD+ + L-Glutamine + H2O <=> AMP + Diphosphate + NAD+ + L-Glutamate (R00257, EC 6.3.5.1). Catalysed by NAD+ synthase (glutamine-hydrolysing): nadE (TspCOW1_31820).

Further reactions
- Succinate semialdehyde => Succinate. Succinate semialdehyde + NAD+ + H2O <=> Succinate + NADH + H+ (R00713, EC 1.2.1.16). Catalysed by succinate-semialdehyde dehydrogenase / glutarate-semialdehyde dehydrogenase: gabD (TspCOW1_22810).
- Succinate semialdehyde => Succinate. Succinate semialdehyde + NADP+ + H2O <=> Succinate + NADPH + H+ (R00714, EC 1.2.1.16, 1.2.1.79). Catalysed by succinate-semialdehyde dehydrogenase / glutarate-semialdehyde dehydrogenase: gabD.
- Nicotinate D-ribonucleotide => Nicotinate D-ribonucleoside. Nicotinate D-ribonucleotide + H2O <=> Nicotinate D-ribonucleoside + Orthophosphate (R03346, EC 3.1.3.5). Catalysed by 5'/3'-nucleotidase: surE (TspCOW1_06130).
- NAD+ => NADP+. ATP + NAD+ <=> ADP + NADP+ (R00104, EC 2.7.1.23). Catalysed by NAD+ kinase: nadK (TspCOW1_09700).
- NAD+ <=> NADP+. NADPH + NAD+ + H+ <=> NADP+ + NADH + H+ (R13176, EC 7.1.1.1). Catalysed by proton-translocating NAD(P)+ transhydrogenase subunit alpha: TspCOW1_26270, TspCOW1_26280; proton-translocating NAD(P)+ transhydrogenase subunit beta: TspCOW1_26260.
- Nicotinamide D-ribonucleotide => Nicotinate D-ribonucleotide. Nicotinamide D-ribonucleotide + H2O <=> Nicotinate D-ribonucleotide + Ammonia (R02322, EC 3.5.1.42). Catalysed by nicotinamide-nucleotide amidase: TspCOW1_01390.
- Nicotinamide D-ribonucleotide => Nicotinamide-beta-riboside. Nicotinamide D-ribonucleotide + H2O <=> Nicotinamide-beta-riboside + Orthophosphate (R02323, EC 3.1.3.5). Catalysed by 5'/3'-nucleotidase: surE.
